Chorismate biosynthesis in Gordonibacter urolithinfaciens

Class: Metabolic intermediate biosynthesis. Proteins placed by automatic annotation (unreviewed entries).

Sub-pathway: chorismate from D-erythrose 4-phosphate and phosphoenolpyruvate
Step 2 of 7: 3-dehydroquinate synthase (EC 4.2.3.4). Genes: aroB (GO738_02180, A0A6N8IFK9)
  7-phospho-2-dehydro-3-deoxy-D-arabino-heptonate = 3-dehydroquinate + phosphate [RHEA:21968]
Step 5 of 7: shikimate kinase (EC 2.7.1.71). Genes: aroK (GO738_13875, A0A1Y4G629), aroK (GO738_02175, A0A6N8IE29)
  shikimate + ATP = 3-phosphoshikimate + ADP + H(+) [RHEA:13121]
Step 6 of 7: 3-phosphoshikimate 1-carboxyvinyltransferase (EC 2.5.1.19). Genes: aroA (GO738_11195, A0A6N8IJ75)
  3-phosphoshikimate + phosphoenolpyruvate = 5-O-(1-carboxyvinyl)-3-phosphoshikimate + phosphate [RHEA:21256]
Step 7 of 7: chorismate synthase (EC 4.2.3.5). Genes: aroC (GO738_02170, A0A1Y4FT00)
  5-O-(1-carboxyvinyl)-3-phosphoshikimate = chorismate + phosphate [RHEA:21020]
